Gluconeogenesis in Baryphthengus martii

Class: Carbohydrate biosynthesis. Proteins placed by automatic annotation (unreviewed entries).

Member: phosphoenolpyruvate carboxykinase (GTP) (EC 4.1.1.32). Genes: Pck1 (BARMAR_R03065, A0A7K9EV01)
  oxaloacetate + GTP = phosphoenolpyruvate + GDP + CO2 [RHEA:10388]
  L-seryl-[protein] + GTP = O-phospho-L-seryl-[protein] + GDP + H(+) [RHEA:64020]
Member: fructose-bisphosphatase (EC 3.1.3.11). Genes: Fbp1 (BARMAR_R05127, A0A7K9EL19)
  beta-D-fructose 1,6-bisphosphate + H2O = beta-D-fructose 6-phosphate + phosphate [RHEA:11064]
Member: glucose-6-phosphatase (EC 3.1.3.9). Genes: G6pc (BARMAR_R13015, A0A7K9E2H3), G6pc2 (BARMAR_R01474, A0A7K9ER78)
  D-glucose 6-phosphate + H2O = D-glucose + phosphate [RHEA:16689]
Member: triose-phosphate isomerase (EC 5.3.1.1); methylglyoxal synthase (EC 4.2.3.3). Genes: Tpi1 (BARMAR_R07585, A0A7K9EL81)
  D-glyceraldehyde 3-phosphate = dihydroxyacetone phosphate [RHEA:18585]
  dihydroxyacetone phosphate = methylglyoxal + phosphate [RHEA:17937]
